Pathway: Thiamine metabolism - Neopusillimonas aromaticivorans
KEGG pathway narm00730
Organism: Neopusillimonas aromaticivorans (Prokaryotes > Bacteria > Betaproteobacteria > Neopusillimonas)
Genes are placed on KEGG's reference pathway by orthology. The organism may not use every step.
Only part of this genome's gene assignments is listed here.
Class: Metabolism > Metabolism of cofactors and vitamins

## Reactions
  Thiamin monophosphate => Thiamine. Thiamin monophosphate + H2O <=> Thiamine + Orthophosphate (R02135, EC 3.1.3.100). Catalysed by ribosome biogenesis GTPase / thiamine phosphate phosphatase: rsgA (N7E01_15555).
  Thiamin diphosphate => Thiamin monophosphate. Thiamin diphosphate + H2O <=> Thiamin monophosphate + Orthophosphate (R00615, EC 3.6.1.-). Catalysed by ribosome biogenesis GTPase / thiamine phosphate phosphatase: rsgA.
